A KEGG organism pathway
Organism: Candidatus Vallotia laricis (Prokaryotes > Bacteria > Betaproteobacteria > Vallotiella)
Derived from the reference map by orthology, which does not show that the pathway is active here.

Reactions
- Selenohomocysteine => L-Selenomethionine. Selenohomocysteine + 5-Methyltetrahydropteroyltri-L-glutamate <=> L-Selenomethionine + Tetrahydropteroyltri-L-glutamate (R09365, EC 2.1.1.14). Catalysed by 5-methyltetrahydropteroyltriglutamate--homocysteine methyltransferase: metE (GKR41_00006).
- L-Selenomethionine => Selenomethionyl-tRNA(Met). ATP + L-Selenomethionine + tRNA(Met) <=> AMP + Diphosphate + Selenomethionyl-tRNA(Met) (R04773, EC 6.1.1.10). Catalysed by methionyl-tRNA synthetase: metG (GKR41_00252).
- Selenite => Hydrogen selenide. Hydrogen selenide + 3 NADP+ + 3 H2O <=> Selenite + 3 NADPH + 5 H+ (R03596, EC 1.8.1.9). Catalysed by thioredoxin reductase (NADPH): trxB (GKR41_00259).
- Methylselenic acid => Methaneselenol. 2 NADPH + 2 H+ + Methylselenic acid <=> 2 NADP+ + 2 H2O + Methaneselenol (R09372, EC 1.8.1.9). Catalysed by thioredoxin reductase (NADPH): trxB.

Name of this pathway: Selenocompound metabolism - Candidatus Vallotia laricis
KEGG pathway vla00450
Class: Metabolism > Metabolism of other amino acids
